Ribosome 30S subunit in Desulfofustis limnaeus PPLL

Genome GCF_023169885.1 (Thermodesulfobacteriota); 21 of 21 orthologous groups present.

- RpsA, Ribosomal protein S1 (COG0539): DPPLL_RS03995 (WP_284153517.1, 399 aa), DPPLL_RS16690 (WP_284152318.1, 575 aa)
- RpsB, Ribosomal protein S2 (COG0052): DPPLL_RS02635 (WP_284153255.1, 261 aa)
- RpsC, Ribosomal protein S3 (COG0092): DPPLL_RS02515 (WP_284153233.1, 215 aa)
- RpsD, Ribosomal protein S4 or related protein (COG0522): DPPLL_RS02615 (WP_284153251.1, 209 aa)
- RpsE, Ribosomal protein S5 (COG0098): DPPLL_RS02570 (WP_284154628.1, 161 aa)
- RpsF, Ribosomal protein S6 (COG0360): DPPLL_RS07405 (WP_284154161.1, 142 aa)
- RpsG, Ribosomal protein S7 (COG0049): DPPLL_RS02465 (WP_284153225.1, 157 aa)
- RpsH, Ribosomal protein S8 (COG0096): DPPLL_RS02555 (WP_284153241.1, 132 aa)
- RpsI, Ribosomal protein S9 (COG0103): DPPLL_RS05670 (WP_284153841.1, 131 aa)
- RpsJ, Ribosomal protein S10 (COG0051): DPPLL_RS02480 (WP_284154626.1, 103 aa)
- RpsK, Ribosomal protein S11 (COG0100): DPPLL_RS02610 (WP_284153250.1, 132 aa)
- RpsL, Ribosomal protein S12 (COG0048): DPPLL_RS02460 (WP_284153224.1, 123 aa)
- RpsM, Ribosomal protein S13 (COG0099): DPPLL_RS02605 (WP_284153249.1, 121 aa)
- RpsN, Ribosomal protein S14 (COG0199): DPPLL_RS02550 (WP_284153240.1, 61 aa)
- RpsO, Ribosomal protein S15P/S13E (COG0184): DPPLL_RS10795 (WP_284151198.1, 89 aa)
- RpsP, Ribosomal protein S16 (COG0228): DPPLL_RS05335 (WP_284153777.1, 81 aa)
- RpsQ, Ribosomal protein S17 (COG0186): DPPLL_RS02530 (WP_284153236.1, 86 aa)
- RpsR, Ribosomal protein S18 (COG0238): DPPLL_RS07400 (WP_284154160.1, 81 aa)
- RpsS, Ribosomal protein S19 (COG0185): DPPLL_RS02505 (WP_284153231.1, 90 aa)
- RpsT, Ribosomal protein S20 (COG0268): DPPLL_RS08920 (WP_284154444.1, 90 aa)
- RpsU, Ribosomal protein S21 (COG0828): DPPLL_RS01060 (WP_284152979.1, 64 aa)
